AMP biosynthesis via de novo pathway in Jiella pacifica

Class: Purine metabolism. Proteins placed by automatic annotation (unreviewed entries).

Sub-pathway: AMP from IMP
Step 1 of 2: adenylosuccinate synthase (EC 6.3.4.4). Genes: purA (GTK09_23900, A0A6N9T7R7), purA (GTK09_13115, A0A6N9T8Y9)
  IMP + L-aspartate + GTP = N(6)-(1,2-dicarboxyethyl)-AMP + GDP + phosphate + 2 H(+) [RHEA:15753]
Step 2 of 2: adenylosuccinate lyase (EC 4.3.2.2). Genes: GTK09_12310 (A0A6N9T8I7)
  N(6)-(1,2-dicarboxyethyl)-AMP = fumarate + AMP [RHEA:16853]
  (2S)-2-[5-amino-1-(5-phospho-beta-D-ribosyl)imidazole-4-carboxamido]succinate = 5-amino-1-(5-phospho-beta-D-ribosyl)imidazole-4-carboxamide + fumarate [RHEA:23920]
